Regulon: Manes.16G032500 targets
Species: Manihot esculenta
Database: PlantRegMap
Method: promoter motif matches that lie in conserved elements or pass the FunTFBS conservation filter

Targets with a functional binding site (FunTFBS) (11):
Manes.04G106300, Manes.12G003900, Manes.05G036600, Manes.16G040200, Manes.15G090000, Manes.12G008400, Manes.15G140400, Manes.02G015800, Manes.16G115200, Manes.14G128700, Manes.03G179600

Targets with a motif in a conserved element (106):
Manes.01G068100, Manes.01G096900, Manes.01G123100, Manes.01G125300, Manes.01G168600, Manes.01G170800, Manes.01G202700, Manes.01G222900, Manes.01G232600, Manes.01G252800, Manes.01G269300, Manes.02G006900, Manes.02G007000, Manes.02G072700, Manes.02G077400, Manes.02G079400, Manes.02G080700, Manes.02G153700, Manes.03G004900, Manes.03G039500, Manes.03G148500, Manes.03G156200, Manes.03G184700, Manes.04G000800, Manes.04G033900,
Manes.04G063100, Manes.04G112700, Manes.04G144700, Manes.05G049500, Manes.05G075600, Manes.05G076800, Manes.05G082300, Manes.06G031700, Manes.06G048400, Manes.06G056000, Manes.06G120000, Manes.06G121500, Manes.06G127300, Manes.07G044400, Manes.07G044800, Manes.07G061700, Manes.07G093500, Manes.07G099000, Manes.07G117500, Manes.07G120100, Manes.08G022800, Manes.08G072100, Manes.08G098500, Manes.08G153300, Manes.09G022300,
Manes.09G033600, Manes.09G064900, Manes.09G122500, Manes.09G170900, Manes.09G171600, Manes.10G028900, Manes.10G080000, Manes.10G106600, Manes.10G146400, Manes.11G131600, Manes.11G146900, Manes.12G128500, Manes.12G138200, Manes.13G039200, Manes.13G083100, Manes.13G108700, Manes.13G109200, Manes.13G112700, Manes.13G118000, Manes.13G138500, Manes.13G140900, Manes.14G012700, Manes.14G019000, Manes.14G048500, Manes.14G065700,
Manes.14G114900, Manes.15G019200, Manes.15G027400, Manes.15G028400, Manes.15G066700, Manes.15G118700, Manes.16G005700, Manes.16G021500, Manes.16G055200, Manes.16G057500, Manes.16G059800, Manes.16G064700, Manes.16G067400, Manes.16G085800, Manes.17G016500, Manes.17G016600, Manes.17G040600, Manes.17G059300, Manes.17G062700, Manes.17G097100, Manes.18G048300, Manes.18G068500, Manes.18G089800, Manes.18G091500, Manes.S000900,
Manes.S024100, Manes.S024300, Manes.S024400, Manes.S032400, Manes.S051700, Manes.S076200
